Organism: Ananas comosus
Source: PineappleCyc enzyme list, placed on PMN pathways by enzyme name (computationally predicted pathway/genome database)

Reaction steps:
1. UDP + a reduced thioredoxin => dUDP + an oxidized thioredoxin + H2O (EC 1.17.4.1)
   enzyme: ribonucleoside-diphosphate reductase, encoded by Aco016069, Aco030397, Aco030466, Aco025831, Aco030589, Aco031683, Aco000010, Aco018435, Aco023003, Aco013755, Aco023007, Aco030235, Aco022986, Aco026019, Aco026138, Aco030013, Aco028840, Aco028308, Aco031388, Aco007325
2. ATP + dUDP => ADP + dUTP (EC 2.7.4.6)
   no enzyme is linked to this step in the database
3. dUTP + H2O => H+ + dUMP + diphosphate (EC 3.6.1.23, 3.6.1.9)
   enzyme: dUTP diphosphatase, encoded by Aco005314, Aco020097, Aco013380
4. a 5,10-methylenetetrahydrofolate + dUMP => dTMP + a 7,8-dihydrofolate (EC 2.1.1.45)
   enzyme: thymidylate synthase, encoded by Aco012780, Aco020571
5. ATP + dTMP => ADP + dTDP (EC 2.7.4.12, 2.7.4.13, 2.7.4.9)
   enzyme: dTMP kinase, encoded by Aco003505, Aco013538, Aco007341
6. ATP + dTDP => ADP + dTTP (EC 2.7.4.6)
   no enzyme is linked to this step in the database
7. H2O + CTP => H+ + phosphate + CDP (EC 3.6.1.15)
   no enzyme is linked to this step in the database
8. CDP + a reduced thioredoxin => dCDP + an oxidized thioredoxin + H2O (EC 1.17.4.1)
   enzyme: ribonucleoside-diphosphate reductase, encoded by Aco016069, Aco030397, Aco030466, Aco025831, Aco030589, Aco031683, Aco000010, Aco018435, Aco023003, Aco013755, Aco023007, Aco030235, Aco022986, Aco026019, Aco026138, Aco030013, Aco028840, Aco028308, Aco031388, Aco007325
9. ATP + dCDP => ADP + dCTP (EC 2.7.4.6)
   no enzyme is linked to this step in the database

Genes (28): Aco016069, Aco030397, Aco030466, Aco025831, Aco030589, Aco031683, Aco000010, Aco018435, Aco023003, Aco013755, Aco023007, Aco030235, Aco022986, Aco026019, Aco026138, Aco030013, Aco028840, Aco028308, Aco031388, Aco007325, Aco005314, Aco020097, Aco013380, Aco012780, Aco020571, Aco003505, Aco013538, Aco007341

Pathway name: pyrimidine deoxyribonucleotides de novo biosynthesis I

Identifier: PWY-7184
Pathway class: Metabolic Clusters; Pyrimidine Deoxyribonucleotide De Novo Biosynthesis
Part of: superpathway of pyrimidine deoxyribonucleotides de novo biosynthesis; superpathway of pyrimidine deoxyribonucleotides de novo biosynthesis (E. coli)
Evidence in the reference record: experimental

Summary (from the reference record of this pathway):
General Background Pyrimidine and purine nucleoside triphosphates are the activated precursors of DNA and RNA. The pyrimidine deoxyribonucleoside triphosphates dCTP and dTTP are incorporated into DNA while the ribonucleoside triphosphates CTP and UTP are incorporated into RNA. In addition, their diphosphates form activated derivatives of other molecules, such as UDP-α-D-glucose, CMP-3-deoxy-β-D-manno-octulosonate and dTDP-α-D-fucopyranose, for use in biosynthesis of polysaccharides, glycoproteins and phospholipids [PMID 9576794, 12369616, 16024685, 16669783]. In addition to de novo biosynthesis, salvage pathways reutilize exogenous free bases and nucleosides and some of the resulting pyrimidine nucleotides can enter the de novo biosynthesis pathways (see pyrimidine ribonucleosides salvage I, pyrimidine nucleobases salvage I and pyrimidine deoxyribonucleosides salvage). The de novo biosynthetic pathways consume relatively large amounts of high energy phosphate and reducing power, and thus organisms prefer to use salvage pathways when possible. However, the de novo biosynthetic pathways are necessary when exogenous precursors are limiting. In order to conserve resources, the de novo pathways are regulated both by allosteric enzymes and at the gene expression level. These essential, evolutionarily conserved biosynthetic and salvage pathways are found in both prokaryotes and eukaryotes. About This Pathway The pathway shown here illustrates the most common route in which pyrimidine ribonucleotides (CDP and UDP) are converted to their corresponding deoxyribonucleotides, and the DNA-specific thymine deoxyribonucleoside triphosphate dTTP is formed. It is found in archaea, bacteria, fungi, plants and animals. Deoxyribonucleotides are synthesized by reduction of ribonucleotides at the C2' position, which in this pathway is catalyzed by the rate-limiting enzyme EC 1.17.4.1, ribonucleoside-diphosphate reductase. Since this enzyme, which plays a central role in DNA replication and repair, can only perform the reduction of nucleoside-diphosphates, the conversion of the product of de novo biosynthesis, UMP, to a deoxyuridine form requires phosphorylation to UDP followed by reduction to dUDP. Likewise, reduction of the first cytidine-nucleotide that is formed de novo, CTP, to a deoxycytidine form requires dephosphorylation to CDP followed by reduction to dCDP. Formation of the DNA-specific end product dTTP requires reductive methylation of dUMP to dTMP by 5,10-methylenetetrahydropteroyl mono-L-glutamate catalyzed by thymidylate synthase, EC 2.1.1.45 (some organisms have an alternative enzyme, as described in pyrimidine deoxyribonucleotides de novo biosynthesis III). The enzyme only accepts the mono-phosphorylated form dUMP. Thus, the first deoxyuridine nucleotide that is formed, dUDP, needs to be converted to the monophosphate form before it can be reduced/methylated. This is achieved in two steps - phosphorylation to dUTP, followed by the removal of a diphosphate group, resulting in dUMP. Once dTMP is formed, two phosphorylations follow to form dTTP. The first step is catalyzed by the highly specific thymidylate kinase, while the second step is catalyzed by the broad substrate range enzyme nucleoside diphosphate kinase. In organisms that contain the enzyme dCTP deaminase (EC 3.5.4.13"), a second route forms dUMP from dCDP (see pyrimidine deoxyribonucleotides de novo biosynthesis II).
